A KEGG organism pathway
Organism: Parafrankia sp. EAN1pec (Prokaryotes > Bacteria > Actinomycetota > Parafrankia)
Genes are placed on KEGG's reference pathway by orthology. The organism may not use every step.

Reaction sequence 1:
1) Chorismate => 3-[(1-Carboxyvinyl)oxy]benzoate. Chorismate <=> 3-[(1-Carboxyvinyl)oxy]benzoate + H2O (R10666, EC 4.2.1.151). Catalysed by chorismate dehydratase: Franean1_6108.
2) 3-[(1-Carboxyvinyl)oxy]benzoate => 6-Amino-6-deoxyfutalosine. S-Adenosyl-L-methionine + 3-[(1-Carboxyvinyl)oxy]benzoate + H2O <=> 6-Amino-6-deoxyfutalosine + L-Methionine + HCO3- (R10667, EC 2.5.1.120). Catalysed by aminodeoxyfutalosine synthase: Franean1_6111.
3) 6-Amino-6-deoxyfutalosine => Futalosine. 6-Amino-6-deoxyfutalosine + H2O <=> Futalosine + Ammonia (R10695, EC 3.5.4.40). Catalysed by aminodeoxyfutalosine deaminase: Franean1_2196, Franean1_6098.
4) Futalosine => Dehypoxanthine futalosine. Futalosine + H2O <=> Dehypoxanthine futalosine + Hypoxanthine (R08587, EC 3.2.2.26). Catalysed by futalosine hydrolase: Franean1_0152.
5) Dehypoxanthine futalosine => Cyclic dehypoxanthine futalosine. Dehypoxanthine futalosine + S-Adenosyl-L-methionine <=> Cyclic dehypoxanthine futalosine + 5'-Deoxyadenosine + L-Methionine (R08588, EC 1.21.98.1). Catalysed by cyclic dehypoxanthinyl futalosine synthase: Franean1_6099.
6) Cyclic dehypoxanthine futalosine => 1,4-Dihydroxy-6-naphthoate. Cyclic dehypoxanthine futalosine <=> 1,4-Dihydroxy-6-naphthoate + Glycerone (R08589, EC 4.1.99.29). Catalysed by 5,8-dihydroxy-2-naphthoate synthase: Franean1_0151.

Reaction sequence 2 (genes listed for only part of it):
1) Chorismate <=> 4-Hydroxybenzoate. Reaction R01302. No gene is listed for this step.
2) 4-Hydroxybenzoate + all-trans-Polyprenyl diphosphate => 4-Hydroxy-3-polyprenylbenzoate. all-trans-Polyprenyl diphosphate + 4-Hydroxybenzoate <=> 4-Hydroxy-3-polyprenylbenzoate + Diphosphate (R05000, EC 2.5.1.39). Catalysed by 4-hydroxybenzoate polyprenyltransferase: Franean1_6114.
3) 4-Hydroxy-3-polyprenylbenzoate => 2-Polyprenylphenol. 2-Polyprenylphenol + CO2 <=> 4-Hydroxy-3-polyprenylbenzoate (R04985, EC 4.1.1.98). Catalysed by 4-hydroxy-3-polyprenylbenzoate decarboxylase: Franean1_6115; flavin prenyltransferase: Franean1_6113.
4) 2-Polyprenylphenol => 2-Polyprenyl-6-hydroxyphenol. Reaction R08768. No gene is listed for this step.
5) 2-Polyprenyl-6-hydroxyphenol => 2-Polyprenyl-6-methoxyphenol. 2-Polyprenyl-6-hydroxyphenol + S-Adenosyl-L-methionine <=> 2-Polyprenyl-6-methoxyphenol + S-Adenosyl-L-homocysteine (R08769, EC 2.1.1.222). Catalysed by 2-polyprenyl-6-hydroxyphenyl methylase / 3-demethylubiquinone-9 3-methyltransferase: Franean1_4394.
6) 2-Polyprenyl-6-methoxyphenol => 2-Methoxy-6-all-trans-polyprenyl-1,4-benzoquinol. Reaction R12658. No gene is listed for this step.
7) 2-Methoxy-6-all-trans-polyprenyl-1,4-benzoquinol => 5-Methoxy-2-methyl-3-(all-trans-polyprenyl)benzene-1,4-diol. S-Adenosyl-L-methionine + 2-Methoxy-6-all-trans-polyprenyl-1,4-benzoquinol <=> S-Adenosyl-L-homocysteine + 5-Methoxy-2-methyl-3-(all-trans-polyprenyl)benzene-1,4-diol (R09737, EC 2.1.1.201). Catalysed by demethylmenaquinone methyltransferase / 2-methoxy-6-polyprenyl-1,4-benzoquinol methylase: Franean1_6097.
8) 5-Methoxy-2-methyl-3-(all-trans-polyprenyl)benzene-1,4-diol => 3-Demethylubiquinol. Reaction R12067. No gene is listed for this step.
9) 3-Demethylubiquinol => Ubiquinol. S-Adenosyl-L-methionine + 3-Demethylubiquinol <=> S-Adenosyl-L-homocysteine + Ubiquinol (R12657, EC 2.1.1.64). Catalysed by 2-polyprenyl-6-hydroxyphenyl methylase / 3-demethylubiquinone-9 3-methyltransferase: Franean1_4394.

Further reactions:
* Demethylmenaquinol => Menaquinol. Demethylmenaquinol + S-Adenosyl-L-methionine <=> Menaquinol + S-Adenosyl-L-homocysteine (R09736, EC 2.1.1.163). Catalysed by demethylmenaquinone methyltransferase / 2-methoxy-6-polyprenyl-1,4-benzoquinol methylase: Franean1_6097.
* Phylloquinone => Phylloquinol. Phylloquinone + NADH + H+ <=> Phylloquinol + NAD+ (R03816, EC 1.6.5.2). Catalysed by NAD(P)H dehydrogenase (quinone): Franean1_2748, Franean1_2868, Franean1_3622.
* Menaquinone => Menaquinol. Menaquinone + H+ + NADH <=> Menaquinol + NAD+ (R02964, EC 1.6.5.2). Catalysed by NAD(P)H dehydrogenase (quinone): Franean1_2748, Franean1_2868, Franean1_3622.
* 3-(4-Hydroxyphenyl)pyruvate => Homogentisate. 3-(4-Hydroxyphenyl)pyruvate + Oxygen <=> Homogentisate + CO2 (R02521, EC 1.13.11.27). Catalysed by 4-hydroxyphenylpyruvate dioxygenase: Franean1_3786.
* 2-Polyprenyl-6-methoxy-1,4-benzoquinone + S-Adenosyl-L-methionine <=> 2-Polyprenyl-3-methyl-6-methoxy-1,4-benzoquinone + S-Adenosyl-L-homocysteine (R08774). Catalysed by demethylmenaquinone methyltransferase / 2-methoxy-6-polyprenyl-1,4-benzoquinol methylase: Franean1_6097.

Compounds on the reference map, across all species:
L-Tyrosine; 4-Hydroxybenzoate; p-Coumaroyl-CoA; Chorismate; Geranyl diphosphate; Ubiquinone; Homogentisate; 4-Coumarate; Menaquinone; Isochorismate; 3-(4-Hydroxyphenyl)pyruvate; all-trans-Hexaprenyl diphosphate; Ubiquinone-9; Phylloquinone; alpha-Tocopherol; gamma-Tocopherol; 2-Succinylbenzoate; 4-Hydroxybenzoyl-CoA; 2-Succinylbenzoyl-CoA; Phylloquinol; 1,4-Dihydroxy-2-naphthoate; 3-(4-Hydroxyphenyl)lactate; 3-Nonaprenyl-4-hydroxybenzoate; 4-(beta-D-Glucosyloxy)benzoate; all-trans-Nonaprenyl diphosphate; all-trans-Octaprenyl diphosphate; 3-Hexaprenyl-4,5-dihydroxybenzoate; 3-Hexaprenyl-4-hydroxy-5-methoxybenzoate; Phytyl diphosphate; 2-Hexaprenyl-6-methoxyphenol; 2-Hexaprenyl-6-methoxy-1,4-benzoquinone; 2-Hexaprenyl-3-methyl-6-methoxy-1,4-benzoquinone; 2-Hexaprenyl-3-methyl-5-hydroxy-6-methoxy-1,4-benzoquinone; 2-Polyprenylphenol; 3-Octaprenyl-4-hydroxybenzoate; 2-Octaprenylphenol; 2-Octaprenyl-6-hydroxyphenol; 2-Octaprenyl-6-methoxyphenol; 2-Octaprenyl-6-methoxy-1,4-benzoquinone; 2-Octaprenyl-3-methyl-6-methoxy-1,4-benzoquinone; 2-Octaprenyl-3-methyl-5-hydroxy-6-methoxy-1,4-benzoquinone; (1R,6R)-6-Hydroxy-2-succinylcyclohexa-2,4-diene-1-carboxylate; 2-Demethylmenaquinone; Menaquinol; all-trans-Polyprenyl diphosphate; 4-Hydroxy-3-polyprenylbenzoate; Vitamin K1 epoxide; Spirodilactone; Plastoquinone-9; Geranylhydroquinone; 2-Phytyl-1,4-naphthoquinone; 3-Hexaprenyl-4-hydroxybenzoate; delta-Tocopherol; beta-Tocopherol; 1,4-Dihydroxy-2-naphthoyl-CoA; 2-Methyl-6-phytylquinol; 2,3-Dimethyl-5-phytylquinol; 2-Succinyl-5-enolpyruvyl-6-hydroxy-3-cyclohexene-1-carboxylate; Futalosine; Dehypoxanthine futalosine; Cyclic dehypoxanthine futalosine; 1,4-Dihydroxy-6-naphthoate; Shikonin; all-trans-Decaprenyl diphosphate; 2-Polyprenyl-6-hydroxyphenol; 2-Polyprenyl-6-methoxyphenol; 3,4-Dihydroxy-5-polyprenylbenzoate; 3-Methoxy-4-hydroxy-5-polyprenylbenzoate; 2-Polyprenyl-6-methoxy-1,4-benzoquinone; 2-Polyprenyl-3-methyl-6-methoxy-1,4-benzoquinone; 2-Polyprenyl-3-methyl-5-hydroxy-6-methoxy-1,4-benzoquinone; Ubiquinone-6; Ubiquinone-8; 2-Methyl-6-solanyl-1,4-benzoquinol; Geranyl-hydroxybenzoate; 3''-Hydroxy-geranylhydroquinone; Deoxyshikonin; Dihydroechinofuran; Dihydroshikonofuran; 2,3-Epoxymenaquinone

This pathway is Ubiquinone and other terpenoid-quinone biosynthesis - Parafrankia sp. EAN1pec.
KEGG pathway fre00130
Class: Metabolism > Metabolism of cofactors and vitamins

Ubiquinone (UQ), also called coenzyme Q, and plastoquinone (PQ) are electron carriers in oxidative phosphorylation and photosynthesis, respectively. The quinoid nucleus of ubiquinone is derived from the shikimate pathway; 4-hydroxybenzoate is directly formed from chorismate in bacteria, while it can be formed from either chorismate or tyrosine in yeast. The following biosynthesis of terpenoid moiety involves reactions of prenylation, decarboxylation, and three hydroxylations alternating with three methylations. The order of these reactions are somewhat different between bacteria and yeast. Phylloquinone (vitamin K1), menaquinone (vitamin K2), and tocopherol (vitamin E) are fat-soluble vitamins. Phylloquinone is a compound present in all photosynthetic plants serving as a cofactor for photosystem I-mediated electron transport. Menaquinone is an obligatory component of the electron-transfer pathway in bacteria.

Modules complete in this genome:
* Menaquinone biosynthesis, futalosine pathway (M00930)
